# Cysteine and methionine metabolism - Streptomyces lividans
KEGG pathway slv00270
Organism: Streptomyces lividans (Prokaryotes > Bacteria > Actinomycetota > Streptomyces)
Genes are placed on KEGG's reference pathway by orthology. The organism may not use every step.
Class: Metabolism > Amino acid metabolism

Cysteine and methionine are sulfur-containing amino acids. Cysteine is synthesized from serine through different pathways in different organism groups. In bacteria and plants, cysteine is converted from serine (via acetylserine) by transfer of hydrogen sulfide. In animals, methionine-derived homocysteine is used as sulfur source and its condensation product with serine (cystathionine) is converted to cysteine. Cysteine is metabolized to pyruvate in multiple routes. Methionine is an essential amino acid, which animals cannot synthesize. In bacteria and plants, methionine is synthesized from aspartate. S-Adenosylmethionine (SAM), synthesized from methionine and ATP, is a methyl group donor in many important transfer reactions including DNA methylation for regulation of gene expression. SAM may also be used to regenerate methionine in the methionine salvage pathway.

## Cysteine biosynthesis, homocysteine + serine => cysteine (module M00338, complete in this genome)
1) L-Serine + L-Homocysteine => L-Cystathionine. L-Serine + L-Homocysteine <=> L-Cystathionine + H2O (R01290, EC 4.2.1.22). Catalysed by cystathionine beta-synthase: cbs (SLIV_22310).
2) L-Cystathionine <=> L-Cysteine. L-Cystathionine + H2O <=> L-Cysteine + Ammonia + 2-Oxobutanoate (R01001, EC 4.4.1.1). Catalysed by cystathionine gamma-lyase: SLIV_18665.

## Methionine biosynthesis, aspartate => homoserine => methionine (module M00017, partly present)
1) L-Aspartate => 4-Phospho-L-aspartate. ATP + L-Aspartate <=> ADP + 4-Phospho-L-aspartate (R00480, EC 2.7.2.4). Catalysed by aspartate kinase: ask (SLIV_20220).
2) 4-Phospho-L-aspartate => L-Aspartate 4-semialdehyde. L-Aspartate 4-semialdehyde + Orthophosphate + NADP+ <=> 4-Phospho-L-aspartate + NADPH + H+ (R02291, EC 1.2.1.11). Catalysed by aspartate-semialdehyde dehydrogenase: asd1 (SLIV_20225), asd2 (SLIV_24475).
3) L-Aspartate 4-semialdehyde <=> L-Homoserine. L-Homoserine + NAD+ <=> L-Aspartate 4-semialdehyde + NADH + H+ (R01773, EC 1.1.1.3). Catalysed by homoserine dehydrogenase: hom (SLIV_11720), SLIV_35840. Alternatively: L-Homoserine + NADP+ <=> L-Aspartate 4-semialdehyde + NADPH + H+ (R01775, EC 1.1.1.3). Catalysed by homoserine dehydrogenase: hom, SLIV_35840.
4) L-Homoserine <=> O-Succinyl-L-homoserine. Reaction R01777. No gene is listed for this step.
5) O-Succinyl-L-homoserine => L-Cystathionine. O-Succinyl-L-homoserine + L-Cysteine <=> L-Cystathionine + Succinate (R03260, EC 2.5.1.48). Catalysed by cystathionine gamma-synthase: metB (SLIV_13600).
6) From the product of step 3: L-Homoserine => O-Phospho-L-homoserine. ATP + L-Homoserine <=> ADP + O-Phospho-L-homoserine (R01771, EC 2.7.1.39). Catalysed by homoserine kinase: thrB (SLIV_11710).
7) O-Phospho-L-homoserine => L-Cystathionine. Reaction R13363. No gene is listed for this step.
8) L-Cystathionine => L-Homocysteine. L-Cystathionine + H2O <=> L-Homocysteine + Ammonia + Pyruvate (R01286, EC 4.4.1.13). Catalysed by cysteine-S-conjugate beta-lyase: SLIV_34275, malY (SLIV_35770).
9) L-Homocysteine => L-Methionine. 5-Methyltetrahydrofolate + L-Homocysteine <=> Tetrahydrofolate + L-Methionine (R00946, EC 2.1.1.13). Catalysed by 5-methyltetrahydrofolate--homocysteine methyltransferase: metH (SLIV_29460).

## Methionine degradation (module M00035, partly present)
1) L-Methionine => S-Adenosyl-L-methionine. Orthophosphate + Diphosphate + S-Adenosyl-L-methionine <=> ATP + L-Methionine + H2O (R00177, EC 2.5.1.6). Catalysed by S-adenosylmethionine synthetase: metK (SLIV_30390).
2) S-Adenosyl-L-methionine => S-Adenosyl-L-homocysteine. Reaction R04858. No gene is listed for this step.
3) S-Adenosyl-L-homocysteine => L-Homocysteine. S-Adenosyl-L-homocysteine + H2O <=> Adenosine + L-Homocysteine (R00192, EC 3.13.2.1). Catalysed by adenosylhomocysteinase: SLIV_08495, ahcY (SLIV_22580).
4) L-Serine + L-Homocysteine => L-Cystathionine. Reaction R01290 (cbs), as in step 1 of module M00338.

## Further reactions
- S-Adenosylmethioninamine => 5'-Methylthioadenosine. S-Adenosylmethioninamine + Putrescine <=> 5'-Methylthioadenosine + Spermidine (R01920, EC 2.5.1.16). Catalysed by spermidine synthase: speE2 (SLIV_20015), speE1 (SLIV_25425).
- 5'-Methylthioadenosine => S-Methyl-5-thio-D-ribose 1-phosphate. 5'-Methylthioadenosine + Orthophosphate <=> Adenine + S-Methyl-5-thio-D-ribose 1-phosphate (R01402, EC 2.4.2.28). Catalysed by 5'-methylthioadenosine phosphorylase: SLIV_21750; purine-nucleoside/S-methyl-5'-thioadenosine phosphorylase / adenosine deaminase: SLIV_27300.
- S-Methyl-5-thio-D-ribose 1-phosphate <=> S-Methyl-5-thio-D-ribulose 1-phosphate (R04420, EC 5.3.1.23). Catalysed by methylthioribose-1-phosphate isomerase: SLIV_22640.
- O-Acetyl-L-serine + Hydrogen sulfide => L-Cysteine. O-Acetyl-L-serine + Hydrogen sulfide <=> L-Cysteine + Acetate (R00897, EC 2.5.1.47). Catalysed by cysteine synthase: SLIV_32650.
- L-Methionine => Methanethiol. L-Methionine + H2O <=> Methanethiol + Ammonia + 2-Oxobutanoate (R00654, EC 4.4.1.11). Catalysed by methionine-gamma-lyase: SLIV_31320.
- 5'-Methylthioadenosine => 5'-S-Methyl-5'-thioinosine. 5'-Methylthioadenosine + H2O <=> 5'-S-Methyl-5'-thioinosine + Ammonia (R09660, EC 3.5.4.31). Catalysed by 5-methylthioadenosine/S-adenosylhomocysteine deaminase: SLIV_27795.
- L-Homocysteine => L-Methionine. S-Methyl-L-methionine + L-Homocysteine <=> 2 L-Methionine (R11063, EC 2.1.1.10). Catalysed by homocysteine S-methyltransferase: SLIV_07450.
- S-Inosyl-L-homocysteine => S-Adenosyl-L-homocysteine. S-Adenosyl-L-homocysteine + H2O <=> S-Inosyl-L-homocysteine + Ammonia (R00193, EC 3.5.4.28). Catalysed by 5-methylthioadenosine/S-adenosylhomocysteine deaminase: SLIV_27795.
- O-Acetyl-L-homoserine => L-Homocysteine. O-Acetyl-L-homoserine + Thiosulfate + Thioredoxin + H+ <=> L-Homocysteine + Sulfite + Thioredoxin disulfide + Acetate (R02026). Catalysed by cystathionine gamma-synthase: metB.
- O-Acetyl-L-homoserine => L-Cystathionine. O-Acetyl-L-homoserine + L-Cysteine <=> L-Cystathionine + Acetate (R03217, EC 2.5.1.48). Catalysed by cystathionine gamma-synthase: metB.
- O-Succinyl-L-homoserine => 2-Oxobutanoate. O-Succinyl-L-homoserine + H2O <=> 2-Oxobutanoate + Succinate + Ammonia (R00999, EC 2.5.1.48). Catalysed by cystathionine gamma-synthase: metB.
- 2-Oxobutanoate <=> (S)-2-Aminobutanoate. (S)-2-Aminobutanoate + 2-Oxoglutarate <=> 2-Oxobutanoate + L-Glutamate (R10991, EC 2.6.1.42). Catalysed by branched-chain amino acid aminotransferase: ilvE (SLIV_10890), SLIV_30020.
- (S)-2-Aminobutanoate => gamma-L-Glutamyl-L-2-aminobutyrate. ATP + L-Glutamate + (S)-2-Aminobutanoate <=> ADP + Orthophosphate + gamma-L-Glutamyl-L-2-aminobutyrate (R10993, EC 6.3.2.2). Catalysed by glutamate---cysteine ligase: SLIV_33380.
- O-Succinyl-L-homoserine => L-Homocysteine. O-Succinyl-L-homoserine + Hydrogen sulfide <=> L-Homocysteine + Succinate (R01288, EC 2.5.1.48). Catalysed by cystathionine gamma-synthase: metB.
- L-Cysteine <=> Pyruvate. L-Cysteine + H2O <=> Hydrogen sulfide + Pyruvate + Ammonia (R00782, EC 4.4.1.1, 4.4.1.13). Catalysed by cystathionine gamma-lyase: SLIV_18665; cysteine-S-conjugate beta-lyase: SLIV_34275, malY.
- 3-Sulfino-L-alanine => 3-Sulfinylpyruvate. 3-Sulfino-L-alanine + 2-Oxoglutarate <=> 3-Sulfinylpyruvate + L-Glutamate (R02619, EC 2.6.1.1). Catalysed by aspartate aminotransferase: aspC (SLIV_15115).
- Mercaptopyruvate => Pyruvate. Mercaptopyruvate + Thioredoxin <=> Hydrogen sulfide + Pyruvate + Thioredoxin disulfide (R03105, EC 2.8.1.2). Catalysed by thiosulfate/3-mercaptopyruvate sulfurtransferase: sseB (SLIV_09335), SLIV_17555.
- L-Cysteine <=> Mercaptopyruvate. L-Cysteine + 2-Oxoglutarate <=> Mercaptopyruvate + Glutamate (R00896, EC 2.6.1.1). Catalysed by aspartate aminotransferase: aspC.
- L-Cysteate <=> 3-Sulfopyruvate. L-Cysteate + 2-Oxoglutarate <=> 3-Sulfopyruvate + L-Glutamate (R02433, EC 2.6.1.1). Catalysed by aspartate aminotransferase: aspC.
- L-Cystine => Thiocysteine. L-Cystine + H2O <=> Pyruvate + Ammonia + Thiocysteine (R02408, EC 4.4.1.1, 4.4.1.13). Catalysed by cystathionine gamma-lyase: SLIV_18665; cysteine-S-conjugate beta-lyase: SLIV_34275, malY.
- L-Serine => Dehydroalanine. L-Serine <=> Dehydroalanine + H2O (R00590, EC 4.3.1.17). Catalysed by L-serine dehydratase: sdaA (SLIV_11160).
- O-Phospho-L-serine <=> 3-Phosphonooxypyruvate. O-Phospho-L-serine + 2-Oxoglutarate <=> 3-Phosphonooxypyruvate + L-Glutamate (R04173, EC 2.6.1.52). Catalysed by phosphoserine aminotransferase: serC (SLIV_16595).
- 3-Phosphonooxypyruvate <=> 3-Phospho-D-glycerate. 3-Phospho-D-glycerate + NAD+ <=> 3-Phosphonooxypyruvate + NADH + H+ (R01513, EC 1.1.1.95). Catalysed by D-3-phosphoglycerate dehydrogenase / 2-oxoglutarate reductase: serA (SLIV_10930), SLIV_36235.
- O-Phospho-L-serine => L-Cysteine. O-Phospho-L-serine + Hydrogen sulfide <=> L-Cysteine + Orthophosphate (R07274, EC 2.5.1.47). Catalysed by cysteine synthase: SLIV_32650.
- (2R)-3-Sulfolactate <=> 3-Sulfopyruvate. (2R)-3-Sulfolactate + NAD+ <=> 3-Sulfopyruvate + NADH + H+ (R07136, EC 1.1.1.37). Catalysed by malate dehydrogenase: mdh (SLIV_14235).

## Compounds on the reference map, across all species
S-Adenosyl-L-methionine; S-Adenosyl-L-homocysteine; Pyruvate; L-Alanine; L-Aspartate; Glutathione; Sulfate; L-Serine; L-Methionine; Sulfite; L-Cysteine; 2-Oxobutanoate; L-Homocysteine; 5'-Methylthioadenosine; 3-Phospho-D-glycerate; L-Homoserine; Hydrogen sulfide; Methanethiol; L-Aspartate 4-semialdehyde; L-Cystine; L-Cysteate; 3-Sulfino-L-alanine; D-Cysteine; Mercaptopyruvate; O-Acetyl-L-serine; O-Phospho-L-serine; O-Acetyl-L-homoserine; O-Phospho-L-homoserine; O-Succinyl-L-homoserine; S-Adenosylmethioninamine; 4-Methylthio-2-oxobutanoic acid; 1-Aminocyclopropane-1-carboxylate; L-Homocystine; Thiocysteine; Dehydroalanine; L-Cystathionine; (S)-2-Aminobutanoate; L-Methionine S-oxide; 4-Phospho-L-aspartate; 5-Methylthio-D-ribose; N-Formylmethionine; 3-Phosphonooxypyruvate; S-Inosyl-L-homocysteine; S-Ribosyl-L-homocysteine; S-Methyl-5-thio-D-ribose 1-phosphate; S-Methyl-5-thio-D-ribulose 1-phosphate; Nicotianamine; Aminoacyl-L-methionine; S-Glutathionyl-L-cysteine; 3-Sulfinylpyruvate; 3-Sulfopyruvate; 3-Mercaptolactate; S-Sulfo-L-cysteine; Ethylene; 3-(Methylthio)propanoate; Sulfur dioxide; 1-Deoxy-D-xylulose 5-phosphate; HSO3-; (S)-3-Sulfolactate; (2R)-3-Sulfolactate; 1,2-Dihydroxy-5-(methylthio)pent-1-en-3-one; 2,3-Diketo-5-methylthiopentyl-1-phosphate; 2-Hydroxy-3-keto-5-methylthiopentenyl-1-phosphate; N-Acyl-L-homoserine lactone; 5'-S-Methyl-5'-thioinosine; gamma-L-Glutamyl-L-2-aminobutyrate; Ophthalmate; S-Methyl-1-thio-D-xylulose 5-phosphate

## Modules complete in this genome
- Cysteine biosynthesis, homocysteine + serine => cysteine (M00338)

## Related pathways
- Glycolysis / Gluconeogenesis; Alanine, aspartate and glutamate metabolism; Glycine, serine and threonine metabolism; Valine, leucine and isoleucine biosynthesis; Taurine and hypotaurine metabolism; Glutathione metabolism; Pyruvate metabolism; Propanoate metabolism; Pantothenate and CoA biosynthesis; Terpenoid backbone biosynthesis; Sulfur metabolism
